# Base excision repair - Propioniciclava sp. MC1595
KEGG pathway brt03410
Organism: Propioniciclava sp. MC1595 (Prokaryotes > Bacteria > Actinomycetota > Propioniciclava)
Derived from the reference map by orthology, which does not show that the pathway is active here.
Class: Genetic Information Processing > Replication and repair

Base excision repair (BER) is the predominant DNA damage repair pathway for the processing of small base lesions, derived from oxidation and alkylation damages. BER is normally defined as DNA repair initiated by lesion-specific DNA glycosylases and completed by either of the two sub-pathways: short-patch BER where only one nucleotide is replaced and long-patch BER where 2-13 nucleotides are replaced. Each sub-pathway of BER relies on the formation of protein complexes that assemble at the site of the DNA lesion and facilitate repair in a coordinated fashion. This process of complex formation appears to provide an increase in specificity and efficiency to the BER pathway, thereby facilitating the maintenance of genome integrity by preventing the accumulation of highly toxic repair intermediates.

Genes:
  nth (J4N02_14565): endonuclease III [K10773; EC 3.2.2.-, 4.2.99.18]
  J4N02_12845: uracil-DNA glycosylase [K03648; EC 3.2.2.27]
  J4N02_14170: A/G-specific adenine glycosylase [K03575; EC 3.2.2.31]
  J4N02_14385: DNA-3-methyladenine glycosylase [K03652; EC 3.2.2.21]
  J4N02_01570: Fpg/Nei family DNA glycosylase [K10563; EC 3.2.2.23, 4.2.99.18]
  mutM (J4N02_10075): bifunctional DNA-formamidopyrimidine glycosylase/DNA-(apurinic or apyrimidinic site) lyase [K10563; EC 3.2.2.23, 4.2.99.18]
  J4N02_01185: Fpg/Nei family DNA glycosylase [K05522; EC 3.2.2.-, 4.2.99.18]
  J4N02_02920: DNA-3-methyladenine glycosylase 2 family protein [K13529; EC 3.2.2.21]
  J4N02_13135: DNA-3-methyladenine glycosylase I [K01246; EC 3.2.2.20]
  J4N02_01000: uracil-DNA glycosylase [K21929; EC 3.2.2.27]
  xth (J4N02_02390): exodeoxyribonuclease III [K01142; EC 3.1.11.2]
  xth (J4N02_12445): exodeoxyribonuclease III [K01142; EC 3.1.11.2]
  J4N02_01375: deoxyribonuclease IV [K01151; EC 3.1.21.2]
  polA (J4N02_05700): DNA polymerase I [K02335; EC 2.7.7.7]
  ligA (J4N02_08990): NAD-dependent DNA ligase LigA [K01972; EC 6.5.1.2]
